Bacterial secretion system - Pseudomonas canadensis
KEGG pathway pcaa03070
Organism: Pseudomonas canadensis (Prokaryotes > Bacteria > other Gammaproteobacteria > Pseudomonas)
Projected from a reference pathway through KEGG orthologs, so not all of it need apply to this organism.
Class: Environmental Information Processing > Membrane transport

## Genes
  V6L78_00930: TolC family outer membrane protein [K12340]
  V6L78_15515: TolC family protein [K12340]
  V6L78_15635: hypothetical protein [K04056]
  V6L78_31080: YscO family type III secretion system apparatus protein [K04056]
  sctC (V6L78_31035): (GenBank) type III secretion system outer membrane ring subunit SctC [K03219]
  sctW (V6L78_31100): (GenBank) type III secretion system gatekeeper subunit SctW [K04058]
  sctJ (V6L78_15615): (GenBank) type III secretion inner membrane ring lipoprotein SctJ [K03222]
  sctJ (V6L78_31010): (GenBank) type III secretion inner membrane ring lipoprotein SctJ [K03222]
  sctR (V6L78_15645): (GenBank) type III secretion system export apparatus subunit SctR [K03226]
  sctR (V6L78_31065): (GenBank) type III secretion system export apparatus subunit SctR [K03226]
  V6L78_15650: flagellar biosynthetic protein FliQ [K03227]
  sctS (V6L78_31060): (GenBank) type III secretion system export apparatus subunit SctS [K03227]
  sctT (V6L78_15655): (GenBank) type III secretion system export apparatus subunit SctT [K03228]
  sctT (V6L78_31055): (GenBank) type III secretion system export apparatus subunit SctT [K03228]
  V6L78_15660: EscU/YscU/HrcU family type III secretion system export apparatus switch protein [K03229]
  sctU (V6L78_31050): (GenBank) type III secretion system export apparatus subunit SctU [K03229]
  sctV (V6L78_15580): (GenBank) type III secretion system export apparatus subunit SctV [K03230]
  sctV (V6L78_31095): (GenBank) type III secretion system export apparatus subunit SctV [K03230]
  V6L78_15630: FliI/YscN family ATPase [K03224; EC 7.4.2.8]
  V6L78_31085: FliI/YscN family ATPase [K03224; EC 7.4.2.8]
  sctQ (V6L78_15640): (GenBank) type III secretion system cytoplasmic ring protein SctQ [K03225]
  V6L78_31070: FliM/FliN family flagellar motor switch protein [K03225]
  V6L78_15625: FliH/SctL family protein [K03223]
  sctL (V6L78_31020): (GenBank) type III secretion system stator protein SctL [K03223]
  gspD (V6L78_14350): (GenBank) type II secretion system secretin GspD [K02453]
  gspD (V6L78_22240): (GenBank) type II secretion system secretin GspD [K02453]
  V6L78_22270: type II secretion system protein N [K02452]
  gspF (V6L78_14305): (GenBank) type II secretion system inner membrane protein GspF [K02455]
  gspF (V6L78_22230): (GenBank) type II secretion system inner membrane protein GspF [K02455]
  V6L78_14310: type II secretion system protein GspG [K02456]
  gspG (V6L78_22260): (GenBank) type II secretion system major pseudopilin GspG [K02456]
  V6L78_14315: GspH/FimT family pseudopilin [K02457]
  gspH (V6L78_22275): (GenBank) type II secretion system minor pseudopilin GspH [K02457]
  V6L78_14320: prepilin-type N-terminal cleavage/methylation domain-containing protein [K02458]
  gspI (V6L78_22265): (GenBank) type II secretion system minor pseudopilin GspI [K02458]
  V6L78_14325: prepilin-type N-terminal cleavage/methylation domain-containing protein [K02459]
  V6L78_22280: type II secretion system protein GspJ [K02459]
  V6L78_14330: type II secretion system minor pseudopilin GspK [K02460]
  gspK (V6L78_22255): (GenBank) type II secretion system minor pseudopilin GspK [K02460]
  V6L78_14335: PilN domain-containing protein [K02461]
  gspM (V6L78_14340): (GenBank) type II secretion system protein GspM [K02462]
  gspM (V6L78_22245): (GenBank) type II secretion system protein GspM [K02462]
  V6L78_04685: GspE/PulE family protein [K02454; EC 7.4.2.8]
  gspE (V6L78_14300): (GenBank) type II secretion system ATPase GspE [K02454; EC 7.4.2.8]
  gspE (V6L78_22235): (GenBank) type II secretion system ATPase GspE [K02454; EC 7.4.2.8]
  secD (V6L78_09070): (GenBank) protein translocase subunit SecD [K03072]
  secF (V6L78_09075): (GenBank) protein translocase subunit SecF [K03074]
  secE (V6L78_06495): (GenBank) preprotein translocase subunit SecE [K03073]
  secG (V6L78_08220): (GenBank) preprotein translocase subunit SecG [K03075]
  secY (V6L78_06660): (GenBank) preprotein translocase subunit SecY [K03076]
  yajC (V6L78_09065): (GenBank) preprotein translocase subunit YajC [K03210]
  yidC (V6L78_03300): (GenBank) membrane protein insertase YidC [K03217]
  secA (V6L78_09785): (GenBank) preprotein translocase subunit SecA [K03070; EC 7.4.2.8]
  ftsY (V6L78_05115): (GenBank) signal recognition particle-docking protein FtsY [K03110]
  secB (V6L78_01670): (GenBank) protein-export chaperone SecB [K03071]
  ffh (V6L78_09375): (GenBank) signal recognition particle protein [K03106; EC 3.6.5.4]
  V6L78_01450: twin-arginine translocase TatA/TatE family subunit [K03116]
  tatB (V6L78_01455): (GenBank) Sec-independent protein translocase protein TatB [K03117]
  tatC (V6L78_01460): (GenBank) twin-arginine translocase subunit TatC [K03118]
  V6L78_31300: TrbC/VirB2 family protein [K03197]
  V6L78_01095: type VI secretion system tip protein VgrG [K11904]
  V6L78_03875: type VI secretion system Vgr family protein [K11904]
  tssI (V6L78_23490): (GenBank) type VI secretion system tip protein TssI/VgrG [K11904]
  V6L78_03900: type VI secretion system tube protein Hcp [K11903]
  V6L78_17085: Hcp family type VI secretion system effector [K11903]
  tssJ (V6L78_03925): (GenBank) type VI secretion system lipoprotein TssJ [K11906]
  tssJ (V6L78_17140): (GenBank) type VI secretion system lipoprotein TssJ [K11906]
  tssM (V6L78_03940): (GenBank) type VI secretion system membrane subunit TssM [K11891]
  tssM (V6L78_17155): (GenBank) type VI secretion system membrane subunit TssM [K11891]
  V6L78_03935: DotU family type VI secretion system protein [K11892]
  icmH (V6L78_17150): (GenBank) type IVB secretion system protein IcmH/DotU [K11892]
  tssH (V6L78_03880): (GenBank) type VI secretion system ATPase TssH [K11907]
  V6L78_17120: AAA family ATPase [K11907]
  V6L78_03955: serine/threonine-protein kinase [K11912; EC 2.7.11.1]
  tagH (V6L78_03920): (GenBank) type VI secretion system-associated FHA domain protein TagH [K11913]
  V6L78_03950: protein phosphatase 2C domain-containing protein [K11915; EC 3.1.3.16]
  V6L78_17160: PP2C family serine/threonine-protein phosphatase [K11915; EC 3.1.3.16]
